Aminosugar metabolism in Klebsiella pneumoniae ERR2221297
Subsystem of AGORA2 Klebsiella pneumoniae ERR2221297, a genome-scale metabolic model of Klebsiella pneumoniae ERR2221297, version 2.01. It holds 12 reactions and 14 genes.
Reactions are grouped by the subsystem they have in other AGORA2 strains.

1. UDP-N-Acetylglucosamine Diphosphorylase (UAGDP), EC 2.7.7.23
   N-Acetyl-D-glucosamine 1-phosphate + H+ + UTP -> Diphosphate + UDP-N-acetyl-alpha-D-glucosamine(2-)  (cytoplasm)
   Genes: ERR2221297.contigs.RAST.CDS.399 and ERR2221297.contigs.RAST.CDS.399

2. UDP-N-acetylglucosamine 2-epimerase (UAG2E), EC 5.1.3.14
   UDP-N-acetyl-alpha-D-glucosamine(2-) <-> UDP-N-acetyl-D-mannosamine  (cytoplasm)
   Genes: ERR2221297.contigs.RAST.CDS.677

3. UDP-N-acetyl-D-mannosamine oxidoreductase (UACMAMO), EC 1.1.1.336
   H2O + 2 NAD+ + UDP-N-acetyl-D-mannosamine -> 3 H+ + 2 NADH + UDP-N-acetyl-D-mannosaminouronate  (cytoplasm)
   Genes: ERR2221297.contigs.RAST.CDS.676

4. UDP-N-acetyl-D-glucosamine 2-epimerase (Hydrolysis) (UAG2EMA), EC 3.2.1.183, 5.1.3.14, 5.1.3.7
   H2O + UDP-N-acetyl-alpha-D-glucosamine(2-) <-> N-acetyl-D-mannosamine + H+ + UDP  (cytoplasm)
   Genes: ERR2221297.contigs.RAST.CDS.677

5. N-Acetyl-D-Mannosamine Kinase (AMANK), EC 2.7.1.60
   N-acetyl-D-mannosamine + ATP -> N-acetyl-D-mannosamine 6-phosphate(2-) + ADP + H+  (cytoplasm)
   Genes: ERR2221297.contigs.RAST.CDS.4053

6. N-acetylmannosamine 6-phosphate epimerase (AMANAPEr), EC 5.1.3.9
   N-acetyl-D-mannosamine 6-phosphate(2-) <-> N-acetyl-D-glucosamine 6-phosphate(2-)  (cytoplasm)
   Genes: ERR2221297.contigs.RAST.CDS.1660

7. N-Acetylglucosamine-6-Phosphate Deacetylase (AGDC), EC 3.5.1.25
   N-acetyl-D-glucosamine 6-phosphate(2-) + H2O -> Acetate + D-Glucosamine 6-phosphate  (cytoplasm)
   Genes: ERR2221297.contigs.RAST.CDS.2507

8. Glucosamine-6-Phosphate Deaminase (G6PDA), EC 3.5.99.6
   D-Glucosamine 6-phosphate + H2O -> D-Fructose 6-phosphate + Ammonium  (cytoplasm)
   Genes: ERR2221297.contigs.RAST.CDS.2508

9. Glutamine-Fructose-6-Phosphate Transaminase (GF6PTA), EC 2.6.1.16
   D-Fructose 6-phosphate + L-glutamine -> D-Glucosamine 6-phosphate + L-glutamate  (cytoplasm)
   Genes: ERR2221297.contigs.RAST.CDS.799 or ERR2221297.contigs.RAST.CDS.798 or ERR2221297.contigs.RAST.CDS.398

10. UDP-N-Acetylglucosamine 4-Epimerase (UAG4E), EC 5.1.3.7
   UDP-N-acetyl-alpha-D-glucosamine(2-) <-> UDP-N-acetyl-D-galactosamine(2-)  (cytoplasm)
   Genes: ERR2221297.contigs.RAST.CDS.2574 or ERR2221297.contigs.RAST.CDS.5856 or ERR2221297.contigs.RAST.CDS.2574

11. UDP-N-acetylglucosamine acyltransferase (UAGAAT), EC 2.3.1.129
   (R)-3-Hydroxytetradecanoyl-[acyl-carrier protein] + UDP-N-acetyl-alpha-D-glucosamine(2-) <-> acyl carrier protein + UDP-3-O-(3-hydroxytetradecanoyl)-N-acetylglucosamine  (cytoplasm)
   Genes: ERR2221297.contigs.RAST.CDS.1409

12. UDP-N-acetylglucosamine 1-carboxyvinyltransferase (EC 2.5.1.7) (UAGCVT_r)
   Phosphoenolpyruvate + UDP-N-acetyl-alpha-D-glucosamine(2-) <-> phosphate + UDP-N-acetyl-3-O-(1-carboxyvinyl)-D-glucosamine  (cytoplasm)
   Genes: ERR2221297.contigs.RAST.CDS.1687